Pathway: Nitrogen metabolism - Phocoena phocoena (harbor porpoise)
KEGG pathway pphc00910
Organism: Phocoena phocoena (harbor porpoise) (Eukaryotes > Animals > Mammals > Artiodactyla)
The steps and any description are KEGG's general ones. This genome's genes are matched to them by orthology.
Only part of this genome's gene assignments is listed here.
Class: Metabolism > Energy metabolism

[Reactions]
Ammonia => Carbamoyl phosphate. 2 ATP + Ammonia + CO2 + H2O <=> 2 ADP + Orthophosphate + Carbamoyl phosphate (R00149, EC 6.3.4.16). Catalysed by carbamoyl-phosphate synthase (ammonia): CPS1 (136125784).
Ammonia => L-Glutamine. ATP + L-Glutamate + Ammonia <=> ADP + Orthophosphate + L-Glutamine (R00253, EC 6.3.1.2). Catalysed by glutamine synthetase: GLUL (136123646).
CO2 => HCO3-. HCO3- + H+ <=> CO2 + H2O (R10092, EC 4.2.1.1). Catalysed by carbonic anhydrase: CA12 (136119142), CA9 (136124805), CA6 (136130346), CA14 (136131278), 136132593, CA1 (136136811), CA13 (136136843), CA8 (136137082), CA3 (136137192), CA7 (136140655), CA5A (136140669), CA5B (136142780); carbonic anhydrase 2: CA2 (136136807); carbonic anhydrase 4: CA4 (136138696).
